Iron-sulfur cluster biosynthesis in Veronia pacifica

Class: Cofactor biosynthesis. Proteins placed by automatic annotation (unreviewed entries).

Member: cysteine desulfurase (EC 2.8.1.7). Genes: iscS (A8L45_13340, A0A1C3EGD6)
  (sulfur carrier)-H + L-cysteine = (sulfur carrier)-SH + L-alanine [RHEA:43892]
